One subsystem of Path2Models BMID000000142314, a genome-scale metabolic model of Candidatus Methylomirabilis oxyfera: 9 reactions and 7 genes.
The model assigns no subsystems; reactions are grouped by the KEGG pathway of their KEGG reaction, so a group may be only a fragment of its pathway. Arrows are two-way because the pipeline did not curate directions.

reaction | equation | compartment | EC | gene rule | PMID
Hydrogen selenide:NADP+ oxidoreductase | 2 H(+) + 3 H2O + 3 NADP(+) + hydrogen selenide <-> 5 H(+) + selenous acid + 3 NADPH | intracellular | 1.8.1.2, 1.8.1.9 | DAMO_1612 | -
ATP:selenide, water phosphotransferase | H2O + ATP + hydrogen selenide <-> H(+) + selenophosphate + AMP + phosphate | intracellular | 2.7.9.3 | DAMO_1637 | -
selenophosphate:L-seryl-tRNASec selenium transferase | H(+) + phosphate + L-selenocysteinyl-tRNA(Sec) <-> selenophosphate + L-seryl-tRNA(Sec) | intracellular | 2.9.1.1 | DAMO_1155 | -
L-selenocysteine selenide-lyase (L-alanine-forming) | H(+) + L-alanine zwitterion + an oxidized electron acceptor + hydrogen selenide <-> AH2 + L-selenocysteine zwitterion | intracellular | 4.4.1.16 | DAMO_2380 | -
ATP:selenate adenylyltransferase | 2 H(+) + selenic acid + ATP <-> 2 H(+) + diphosphate(3-) + adenosine 5'-phosphoselenate | intracellular | 2.7.7.4 | DAMO_1035 | -
Selenomethionine:tRNAMet ligase (AMP-forming) | diphosphate(3-) + AMP + Sem-tRNA(Met) <-> L-selenomethionine + ATP + tRNA(Met) | intracellular | 6.1.1.10 | DAMO_1159 | -
5-methyltetrahydropteroyltri-L-glutamate:L-selenohomocysteine Se-methyltransferase | 5 H(+) + L-selenomethionine + tetrahydropteroyltri-L-glutamate(4-) <-> 5 H(+) + selenohomocysteine + 5-methyltetrahydropteroyltri-L-glutamate(4-) | intracellular | 2.1.1.13, 2.1.1.14 | DAMO_1966 | -
Se-methyl-L-selenocysteine methaneselenol-lyase (deaminating; pyruvate-forming) | H2O + Se-methyl-L-selenocysteine zwitterion <-> NH4(+) + pyruvate + methylselenol | intracellular | 4.4.1.16 | DAMO_2380 | -
methaneselenol:NADP+ oxidoreductase | 2 H2O + 2 NADP(+) + methylselenol <-> 2 H(+) + Methylselenic acid + 2 NADPH | intracellular | 1.8.1.9 | DAMO_1612 | -

Subsystem: Selenocompound metabolism